A KEGG organism pathway
Organism: Ktedonosporobacter rubrisoli (Prokaryotes > Bacteria > Chloroflexota > Ktedonosporobacter)
The steps and any description are KEGG's general ones. This genome's genes are matched to them by orthology.

Reactions
- Acetyl phosphate <=> Acetate. ATP + Acetate <=> ADP + Acetyl phosphate (R00315, EC 2.7.2.1). Catalysed by acetate kinase: EPA93_38640.
- L-Cysteate => Taurine. L-Cysteate <=> Taurine + CO2 (R01682, EC 4.1.1.15). Catalysed by glutamate decarboxylase: EPA93_45845.
- Taurine => 5-L-Glutamyl-taurine. (5-L-Glutamyl)-peptide + Taurine <=> Peptide + 5-L-Glutamyl-taurine (R01687, EC 2.3.2.2). Catalysed by gamma-glutamyltranspeptidase / glutathione hydrolase: ggt (EPA93_19325), ggt (EPA93_44850).
- 3-Sulfino-L-alanine => Hypotaurine. 3-Sulfino-L-alanine <=> Hypotaurine + CO2 (R02466, EC 4.1.1.15). Catalysed by glutamate decarboxylase: EPA93_45845.

This pathway is Taurine and hypotaurine metabolism - Ktedonosporobacter rubrisoli.
KEGG pathway kbs00430
Class: Metabolism > Metabolism of other amino acids
